Kif4
Organism: Mus musculus (translated from human by orthology)
Evidence: text mining, prediction, high-throughput screens or automatic expansion of pathway diagrams; not curated as such by hand
Identifier: P33174
Protein name: Chromosome-associated kinesin KIF4

Text-mined or predicted regulation:
1. Transcription factors without a cited paper, each regulates transcription of Kif4: Cebpa, Ctcf, Egr1, Esr1, Foxa1, Gata2, Hnf4a, Runx1, Stat1, Tfap2c [PAZAR, DoRothEA confidence D]; E2f1 [ARACNe-GTEx, PAZAR, DoRothEA confidence D]; E2f4 [ENCODE-proximal, RegNetwork, TRED, DoRothEA confidence D]; Ets1 [JASPAR, PAZAR, DoRothEA confidence C]
2. Phosphorylation at Ser1186 by Cdk1 [REACH, Sparser; PMID 30576375]